EMBL GEMs Aestuariibacter aggregatus CGMCC 1 8995: Carbohydrates and related molecules
Organism: Aestuariibacter aggregatus CGMCC 1 8995
6 reactions and 4 genes.
The model file names no subsystems; reactions are grouped by the subsystem or pathway that their identifiers have in BiGG, VMH, KEGG or MetaCyc, so a group may be only a fragment of its pathway.

- Starch -> Dextrin in the extracellular space. Alpha amylase (EC 3.2.1.1), encoded by WP_073320614.1.
- H2O + Formamide -> Formate + Ammonium in the cytosol. FORAMD (EC 3.5.1.49), no gene assigned.
- 2 Glyoxylate + H+ -> CO2 + 2 Hydroxy 3 oxopropanoate in the cytosol. Glyoxalate carboligase (EC 4.1.1.47), no gene assigned.
- (R)-Glycerate + Nicotinamide adenine dinucleotide <-> H+ + Nicotinamide adenine dinucleotide - reduced + 2 Hydroxy 3 oxopropanoate in the cytosol. 2 hydroxy 3 oxopropionate reductase  NAD (EC 1.1.1, 1.1.1.60), encoded by WP_073321246.1.
- ATP + 2-Inosose -> ADP + Dihydroxyacetone phosphate + 2 H+ + Malonate semialdehyde in the cytosol. Inositol catabolic reactions  lumped, no gene assigned.
- 3 H2O + Alpha L Arabinan -> 3 L-Arabinose in the extracellular space. Alpha N arabinofuranosidase, encoded by WP_073317205.1 or WP_073324994.1.